L-methionine biosynthesis via salvage pathway in Jaminaea rosea

Class: Amino-acid biosynthesis. Proteins placed by automatic annotation (unreviewed entries).

Sub-pathway: S-methyl-5-thio-alpha-D-ribose 1-phosphate from S-methyl-5'-thioadenosine (phosphorylase route)
Step 1 of 1: S-methyl-5'-thioadenosine phosphorylase (EC 2.4.2.28). Genes: BDZ90DRAFT_229696 (A0A316V2A0)
  S-methyl-5'-thioadenosine + phosphate = 5-(methylsulfanyl)-alpha-D-ribose 1-phosphate + adenine [RHEA:11852]
